CDP-diacylglycerol biosynthesis in Calypte anna

Class: Phospholipid metabolism. Proteins placed by automatic annotation (unreviewed entries).

Sub-pathway: CDP-diacylglycerol from sn-glycerol 3-phosphate
Step 1 of 3: glycerol-3-phosphate 1-O-acyltransferase (EC 2.3.1.15). Genes: N300_04618 (A0A091HP63)
  sn-glycerol 3-phosphate + an acyl-CoA = a 1-acyl-sn-glycero-3-phosphate + CoA [RHEA:15325]
  sn-glycerol 3-phosphate + hexadecanoyl-CoA = 1-hexadecanoyl-sn-glycero-3-phosphate + CoA [RHEA:35723]
  sn-glycerol 3-phosphate + (9Z)-octadecenoyl-CoA = 1-(9Z-octadecenoyl)-sn-glycero-3-phosphate + CoA [RHEA:37199]
  (9Z,12Z)-octadecadienoyl-CoA + sn-glycerol 3-phosphate = 1-(9Z,12Z)-octadecadienoyl-sn-glycero-3-phosphate + CoA [RHEA:37203]
  dodecanoyl-CoA + sn-glycerol 3-phosphate = 1-dodecanoyl-sn-glycerol 3-phosphate + CoA [RHEA:35727]
  sn-glycerol 3-phosphate + octadecanoyl-CoA = 1-octadecanoyl-sn-glycero-3-phosphate + CoA [RHEA:37195]
  1-acyl-sn-glycero-3-phospho-(1'-sn-glycerol) + an acyl-CoA = a 1,2-diacyl-sn-glycero-3-phospho-(1'-sn-glycerol) + CoA [RHEA:33203]
Step 3 of 3: phosphatidate cytidylyltransferase (EC 2.7.7.41). Genes: N300_03074 (A0A091J3A0)
  a 1,2-diacyl-sn-glycero-3-phosphate + CTP + H(+) = a CDP-1,2-diacyl-sn-glycerol + diphosphate [RHEA:16229]
  1-octadecanoyl-2-(5Z,8Z,11Z,14Z-eicosatetraenoyl)-sn-glycero-3-phosphate + CTP + H(+) = 1-octadecanoyl-2-(5Z,8Z,11Z,14Z-eicosatetraenoyl)-sn-glycero-3-cytidine-5'-diphosphate + diphosphate [RHEA:45648]
  1,2-di-(5Z,8Z,11Z,14Z)-eicosatetraenoyl-sn-glycero-3-phosphate + CTP + H(+) = 1,2-di-(5Z,8Z,11Z,14Z-eicosatetraenoyl)-sn-glycero-3-cytidine-5'-diphosphate + diphosphate [RHEA:45656]
  1-octadecanoyl-2-(9Z,12Z-octadecadienoyl)-sn-glycero-3-phosphate + CTP + H(+) = 1-octadecanoyl-2-(9Z,12Z-octadecadienoyl)-sn-glycero-3-cytidine-5'-diphosphate + diphosphate [RHEA:45660]
  1,2-di-(9Z,12Z-octadecadienoyl)-sn-glycero-3-phosphate + CTP + H(+) = 1,2-di-(9Z,12Z-octadecadienoyl)-sn-glycero-3-cytidine-5'-diphosphate + diphosphate [RHEA:45672]
  1,2-di-(9Z-octadecenoyl)-sn-glycero-3-phosphate + CTP + H(+) = 1,2-di-(9Z-octadecenoyl)-sn-glycero-3-cytidine-5'-diphosphate + diphosphate [RHEA:45676]
  1-octadecanoyl-2-(4Z,7Z,10Z,13Z,16Z,19Z-docosahexaenoyl)-sn-glycero-3-phosphate + CTP + H(+) = 1-octadecanoyl-2-(4Z,7Z,10Z,13Z,16Z,19Z-docosahexaenoyl)-sn-glycero-3-cytidine-5'-diphosphate + diphosphate [RHEA:45668]
  1-octadecanoyl-2-(9Z-octadecenoyl)-sn-glycero-3-phosphate + CTP + H(+) = 1-octadecanoyl-2-(9Z-octadecenoyl)-sn-glycero-3-cytidine-5'-diphosphate + diphosphate [RHEA:45664]
  1-hexadecanoyl-2-(5Z,8Z,11Z,14Z-eicosatetraenoyl)-sn-glycero-3-phosphate + CTP + H(+) = 1-hexadecanoyl-2-(5Z,8Z,11Z,14Z-eicosatetraenoyl)-sn-glycero-3-cytidine-5'-diphosphate + diphosphate [RHEA:45652]
Step 3 of 3: phosphatidate cytidylyltransferase (EC 2.7.7.41). Genes: N300_15806 (A0A091J319)
  a 1,2-diacyl-sn-glycero-3-phosphate + CTP + H(+) = a CDP-1,2-diacyl-sn-glycerol + diphosphate [RHEA:16229]
  1,2-di-(5Z,8Z,11Z,14Z)-eicosatetraenoyl-sn-glycero-3-phosphate + CTP + H(+) = 1,2-di-(5Z,8Z,11Z,14Z-eicosatetraenoyl)-sn-glycero-3-cytidine-5'-diphosphate + diphosphate [RHEA:45656]
  1,2-di-(9Z,12Z-octadecadienoyl)-sn-glycero-3-phosphate + CTP + H(+) = 1,2-di-(9Z,12Z-octadecadienoyl)-sn-glycero-3-cytidine-5'-diphosphate + diphosphate [RHEA:45672]
  1-octadecanoyl-2-(9Z-octadecenoyl)-sn-glycero-3-phosphate + CTP + H(+) = 1-octadecanoyl-2-(9Z-octadecenoyl)-sn-glycero-3-cytidine-5'-diphosphate + diphosphate [RHEA:45664]
  1-hexadecanoyl-2-(5Z,8Z,11Z,14Z-eicosatetraenoyl)-sn-glycero-3-phosphate + CTP + H(+) = 1-hexadecanoyl-2-(5Z,8Z,11Z,14Z-eicosatetraenoyl)-sn-glycero-3-cytidine-5'-diphosphate + diphosphate [RHEA:45652]
  1-octadecanoyl-2-(4Z,7Z,10Z,13Z,16Z,19Z-docosahexaenoyl)-sn-glycero-3-phosphate + CTP + H(+) = 1-octadecanoyl-2-(4Z,7Z,10Z,13Z,16Z,19Z-docosahexaenoyl)-sn-glycero-3-cytidine-5'-diphosphate + diphosphate [RHEA:45668]
  1-octadecanoyl-2-(5Z,8Z,11Z,14Z-eicosatetraenoyl)-sn-glycero-3-phosphate + CTP + H(+) = 1-octadecanoyl-2-(5Z,8Z,11Z,14Z-eicosatetraenoyl)-sn-glycero-3-cytidine-5'-diphosphate + diphosphate [RHEA:45648]
  1-octadecanoyl-2-(9Z,12Z-octadecadienoyl)-sn-glycero-3-phosphate + CTP + H(+) = 1-octadecanoyl-2-(9Z,12Z-octadecadienoyl)-sn-glycero-3-cytidine-5'-diphosphate + diphosphate [RHEA:45660]
  1,2-di-(9Z-octadecenoyl)-sn-glycero-3-phosphate + CTP + H(+) = 1,2-di-(9Z-octadecenoyl)-sn-glycero-3-cytidine-5'-diphosphate + diphosphate [RHEA:45676]

Not placed at a step:
Other members. Genes: N300_10958 (A0A091I6W4)
